Carbohydrate-active enzymes of one genome, by CAZy family (locus or protein name [GenBank protein]).
Glycoside Hydrolases (GH) in 22 proteins; GlycosylTransferases (GT) in 37 proteins; Carbohydrate Esterases (CE) in 5 proteins; Carbohydrate-Binding Modules (CBM) in 7 proteins

GH2
  OM794_04730 [UZH11067.1]
GH3
  OM794_11955 (NagZ) [UZH08124.1]
GH13
  OM794_13215 [UZH08354.1]
  OM794_06770 [UZH11441.1]
GH23
  OM794_17350 (MltF) [UZH09092.1]
  OM794_08140 [UZH11696.1]
  OM794_09280 [UZH11909.1]
GH23+CBM50
  OM794_11395 [UZH12292.1]
GH24
  OM794_17940 [UZH09199.1]
  OM794_01530 [UZH10475.1]
GH31
  OM794_04710 [UZH11063.1]
GH43+CBM91
  OM794_18290 [UZH09264.1]
GH73
  OM794_00290 (FlgJ) [UZH10242.1]
GH103
  OM794_14340 [UZH08553.1]
  OM794_12505 (MltB) [UZH08223.1]
GH104
  OM794_11245 [UZH12264.1]
GH186
  OM794_05685 [UZH12338.1]
  OM794_03110 [UZH10762.1]
GHnc
  OM794_19475 [UZH09491.1]
  OM794_08635 (MltG) [UZH11787.1]
  OM794_12500 [UZH08222.1]
GT2
  OM794_02850 [UZH10713.1]
  OM794_00065 [UZH10202.1]
  OM794_03115 (MdoH) [UZH10763.1]
  OM794_09405 (PgaC) [UZH11931.1]
  OM794_06630 [UZH11413.1]
GT2+GT2
  OM794_07240 [UZH11527.1]
GT2+GT4
  OM794_07200 (fragment) [UZH11521.1]
  OM794_07225 [UZH11524.1]
GT4
  OM794_01145 [UZH10401.1]
  OM794_14565 [UZH08588.1]
  OM794_03370 [UZH10811.1]
  OM794_00070 [UZH10203.1]
  OM794_06610 [UZH11409.1]
  OM794_06080 [UZH11317.1]
  OM794_05655 [UZH11244.1]
  OM794_09715 [UZH11988.1]
GT4+GT2
  OM794_18190 [UZH09246.1]
GT4+GT4
  OM794_06645 [UZH11416.1]
GT8
  OM794_00080 [UZH10205.1]
GT9
  OM794_00045 (WaaF) [UZH10199.1]
  OM794_00090 [UZH10207.1]
GT19
  OM794_02745 (LpxB) [UZH10693.1]
GT28
  OM794_08445 (MurG) [UZH11753.1]
GT30
  OM794_00100 (WaaA) [UZH10209.1]
GT51
  OM794_03640 [UZH10862.1]
  OM794_16050 (MtgA) [UZH08854.1]
GT81
  OM794_06735 [UZH11434.1]
GT107+GT107
  OM794_07345 [UZH11544.1]
GT119
  OM794_12510 (RodA) [UZH08224.1]
  OM794_08440 (FtsW) [UZH11752.1]
GT121
  OM794_00075 [UZH10204.1]
GTnc
  OM794_18165 (PseG) [UZH09242.1]
  OM794_07250 [UZH11529.1]
  OM794_07205 [UZH11522.1]
CE4
  OM794_21060 [UZH09791.1]
  OM794_16875 (PuuE) [UZH09012.1]
CE4+GH153
  OM794_09410 (PgaB) [UZH11932.1]
CE9
  OM794_06095 (NagA) [UZH11320.1]
CE11
  OM794_08475 (LpxC) [UZH11758.1]
CBM35+CBM35+CBM35+CBM35+CBM35+CBM6+CBM6+CBM6+CBM6
  OM794_02350 [UZH10620.1]
CBM50
  OM794_16210 [UZH08885.1]
  OM794_08060 [UZH11681.1]
CBM50+CBM50
  OM794_10625 [UZH12372.1]

Name of this entry: Halomonas sp. BDJS001.